Siroheme biosynthesis in Parasphingopyxis lamellibrachiae

Class: Porphyrin-containing compound metabolism. Proteins placed by automatic annotation (unreviewed entries).

Sub-pathway: sirohydrochlorin from precorrin-2
Step 1 of 1: precorrin-2 dehydrogenase (EC 1.3.1.76). Genes: DFR46_2239 (A0A3D9FHC5)
  precorrin-2 + NAD(+) = sirohydrochlorin + NADH + 2 H(+) [RHEA:15613]

Not placed at a step:
Other members. Genes: DFR46_0826 (A0A3D9FDF9)
